Phospholipid metabolism in Gloeobacter kilaueensis JS1

Class: Lipid metabolism. Proteins placed by automatic annotation (unreviewed entries).

Member: acyl phosphate:glycerol-3-phosphate acyltransferase (EC 2.3.1.275). Genes: plsY (GKIL_1208, U5QIL8)
  an acyl phosphate + sn-glycerol 3-phosphate = a 1-acyl-sn-glycero-3-phosphate + phosphate [RHEA:34075]
Member: phosphate acyltransferase (EC 2.3.1.274). Genes: plsX (GKIL_1198, U5QIL0)
  a fatty acyl-[ACP] + phosphate = an acyl phosphate + holo-[ACP] [RHEA:42292]
